# Pyrimidine metabolism - Streptomyces malaysiensis HNM0141
KEGG pathway ssoi00240
Organism: Streptomyces malaysiensis HNM0141 (Prokaryotes > Bacteria > Actinomycetota > Streptomyces)
Genes are placed on KEGG's reference pathway by orthology. The organism may not use every step.
Class: Metabolism > Nucleotide metabolism

Pyrimidine ribonucleotide biosynthesis, UMP => UDP/UTP,CDP/CTP (module M00052, complete in this genome)
(1) UMP <=> UDP. ATP + UMP <=> ADP + UDP (R00158, EC 2.7.4.22). Catalysed by uridylate kinase: I1A49_31580.
(2) UDP <=> UTP. ATP + UDP <=> ADP + UTP (R00156, EC 2.7.4.6). Catalysed by nucleoside-diphosphate kinase: ndk (I1A49_16940).
(3) UTP => CTP. ATP + UTP + Ammonia <=> ADP + Orthophosphate + CTP (R00571, EC 6.3.4.2). Catalysed by CTP synthase: I1A49_11775. Alternatively: ATP + UTP + L-Glutamine + H2O <=> ADP + Orthophosphate + CTP + L-Glutamate (R00573, EC 6.3.4.2). Catalysed by CTP synthase: I1A49_11775.
(4) CTP <=> CDP. ATP + CDP <=> ADP + CTP (R00570, EC 2.7.4.6). Catalysed by nucleoside-diphosphate kinase: ndk.

Deoxyribonucleotide biosynthesis, ADP/GDP/CDP/UDP => dATP/dGTP/dCTP/dUTP (module M00053, complete in this genome)
(1) ADP => dADP. dADP + Thioredoxin disulfide + H2O <=> Thioredoxin + ADP (R02017, EC 1.17.4.1). Catalysed by ribonucleoside-diphosphate reductase alpha chain: I1A49_29595, I1A49_32325; ribonucleoside-diphosphate reductase beta chain: I1A49_29590.
(2) dADP => dATP. ATP + dADP <=> ADP + dATP (R01137, EC 2.7.4.6). Catalysed by nucleoside-diphosphate kinase: ndk.
(3) New starting compound: GDP => dGDP. dGDP + Thioredoxin disulfide + H2O <=> GDP + Thioredoxin (R02019, EC 1.17.4.1). Catalysed by ribonucleoside-diphosphate reductase alpha chain: I1A49_29595, I1A49_32325; ribonucleoside-diphosphate reductase beta chain: I1A49_29590.
(4) dGDP => dGTP. ATP + dGDP <=> ADP + dGTP (R01857, EC 2.7.4.6). Catalysed by nucleoside-diphosphate kinase: ndk.
(5) New starting compound: CDP => dCDP. dCDP + Thioredoxin disulfide + H2O <=> Thioredoxin + CDP (R02024, EC 1.17.4.1). Catalysed by ribonucleoside-diphosphate reductase alpha chain: I1A49_29595, I1A49_32325; ribonucleoside-diphosphate reductase beta chain: I1A49_29590.
(6) dCDP <=> dCTP. ATP + dCDP <=> ADP + dCTP (R02326, EC 2.7.4.6). Catalysed by nucleoside-diphosphate kinase: ndk.
(7) New starting compound: UDP => dUDP. dUDP + Thioredoxin disulfide + H2O <=> Thioredoxin + UDP (R02018, EC 1.17.4.1). Catalysed by ribonucleoside-diphosphate reductase alpha chain: I1A49_29595, I1A49_32325; ribonucleoside-diphosphate reductase beta chain: I1A49_29590.
(8) dUDP <=> dUTP. ATP + dUDP <=> ADP + dUTP (R02331, EC 2.7.4.6). Catalysed by nucleoside-diphosphate kinase: ndk.

De novo pyrimidine biosynthesis, glutamine (+ PRPP) => UMP (module M00051, partly present)
(1) L-Glutamine => Carbamoyl phosphate. 2 ATP + L-Glutamine + HCO3- + H2O <=> 2 ADP + Orthophosphate + L-Glutamate + Carbamoyl phosphate (R00575, EC 6.3.5.5). Catalysed by carbamoyl-phosphate synthase large subunit: carB (I1A49_36485); carbamoyl-phosphate synthase small subunit: carA (I1A49_36480).
(2) Carbamoyl phosphate => N-Carbamoyl-L-aspartate. Carbamoyl phosphate + L-Aspartate <=> Orthophosphate + N-Carbamoyl-L-aspartate (R01397, EC 2.1.3.2). Catalysed by aspartate carbamoyltransferase catalytic subunit: I1A49_36465.
(3) N-Carbamoyl-L-aspartate <=> (S)-Dihydroorotate. (S)-Dihydroorotate + H2O <=> N-Carbamoyl-L-aspartate (R01993, EC 3.5.2.3). Catalysed by dihydroorotase: I1A49_36470.
(4) (S)-Dihydroorotate <=> Orotate. (S)-Dihydroorotate + Quinone <=> Orotate + Hydroquinone (R01868, EC 1.3.5.2). Catalysed by dihydroorotate dehydrogenase: I1A49_36490.
(5) Orotate + 5-Phospho-alpha-D-ribose 1-diphosphate <=> Orotidine 5'-phosphate. Orotidine 5'-phosphate + Diphosphate <=> Orotate + 5-Phospho-alpha-D-ribose 1-diphosphate (R01870, EC 2.4.2.10). Catalysed by orotate phosphoribosyltransferase: I1A49_24525.
(6) Orotidine 5'-phosphate => UMP. Orotidine 5'-phosphate <=> UMP + CO2 (R00965, EC 4.1.1.23). Catalysed by orotidine-5'-phosphate decarboxylase: pyrF (I1A49_36495).

Pyrimidine deoxyribonucleotide biosynthesis, UDP => dTTP (module M00938, partly present)
(1) UDP => dUDP. Reaction R02018 (I1A49_29595, I1A49_32325, I1A49_29590), as in step 7 of module M00053.
(2) dUDP <=> dUTP. Reaction R02331 (ndk), as in step 8 of module M00053.
(3) dUTP => dUMP. dUTP + H2O <=> dUMP + Diphosphate (R02100, EC 3.6.1.23). Catalysed by dUTP diphosphatase: dut (I1A49_32570).
(4) dUMP => dTMP. 5,10-Methylenetetrahydrofolate + dUMP + NADPH + H+ <=> Tetrahydrofolate + dTMP + NADP+ (R06613, EC 2.1.1.148). Catalysed by thymidylate synthase (FAD): I1A49_32040.
(5) dTMP => dTDP. Reaction R02094. No gene is listed for this step.
(6) dTDP <=> dTTP. ATP + dTDP <=> ADP + dTTP (R02093, EC 2.7.4.6). Catalysed by nucleoside-diphosphate kinase: ndk.

Pyrimidine degradation, uracil => beta-alanine, thymine => 3-aminoisobutanoate (module M00046, partly present)
(1) Uracil <=> 5,6-Dihydrouracil. Reaction R00978 or R00977. No gene is listed for this step.
(2) 5,6-Dihydrouracil <=> 3-Ureidopropionate. 5,6-Dihydrouracil + H2O <=> 3-Ureidopropionate (R02269, EC 3.5.2.2). Catalysed by dihydropyrimidinase: hydA (I1A49_34230).
(3) 3-Ureidopropionate => beta-Alanine. 3-Ureidopropionate + H2O <=> beta-Alanine + CO2 + Ammonia (R00905, EC 3.5.1.6). Catalysed by beta-ureidopropionase: I1A49_34220; beta-ureidopropionase / N-carbamoyl-L-amino-acid hydrolase: I1A49_19655.
(4) New starting compound: Thymine <=> (R)-5,6-Dihydrothymine. Reaction R01415 or R11026. No gene is listed for this step.
(5) (R)-5,6-Dihydrothymine <=> (R)-3-Ureidoisobutyrate. (R)-5,6-Dihydrothymine + H2O <=> (R)-3-Ureidoisobutyrate (R03055, EC 3.5.2.2). Catalysed by dihydropyrimidinase: hydA.
(6) (R)-3-Ureidoisobutyrate => (R)-3-Amino-2-methylpropanoate. (R)-3-Ureidoisobutyrate + H2O <=> (R)-3-Amino-2-methylpropanoate + CO2 + Ammonia (R04666, EC 3.5.1.6). Catalysed by beta-ureidopropionase: I1A49_34220; beta-ureidopropionase / N-carbamoyl-L-amino-acid hydrolase: I1A49_19655.

Further reactions
  Uracil => UMP. UMP + Diphosphate <=> Uracil + 5-Phospho-alpha-D-ribose 1-diphosphate (R00966, EC 2.4.2.9). Catalysed by uracil phosphoribosyltransferase: upp (I1A49_22500); pyrimidine operon attenuation protein / uracil phosphoribosyltransferase: pyrR (I1A49_36460).
  UMP => Uridine. UMP + H2O <=> Uridine + Orthophosphate (R00963, EC 3.1.3.5). Catalysed by 5'-nucleotidase: I1A49_21475; 5'-nucleotidase: I1A49_18645.
  Uridine => UMP. ATP + Uridine <=> ADP + UMP (R00964, EC 2.7.1.48). Catalysed by uridine kinase: I1A49_20050.
  Uracil <=> Pseudouridine 5'-phosphate. Uracil + D-Ribose 5-phosphate <=> Pseudouridine 5'-phosphate + H2O (R01055, EC 4.2.1.70). Catalysed by pseudouridylate synthase: I1A49_40005.
  Uridine => UMP. UTP + Uridine <=> UDP + UMP (R00967). Catalysed by uridine kinase: I1A49_20050.
  Uridine => UMP. GTP + Uridine <=> GDP + UMP (R00968, EC 2.7.1.48). Catalysed by uridine kinase: I1A49_20050.
  Uridine => UMP. ITP + Uridine <=> IDP + UMP (R00970). Catalysed by uridine kinase: I1A49_20050.
  Uridine => UMP. dGTP + Uridine <=> dGDP + UMP (R01880). Catalysed by uridine kinase: I1A49_20050.
  Uridine => UMP. dTTP + Uridine <=> dTDP + UMP (R02097). Catalysed by uridine kinase: I1A49_20050.
  Uridine => UMP. dCTP + Uridine <=> dCDP + UMP (R02327). Catalysed by uridine kinase: I1A49_20050.
  Uridine => UMP. dUTP + Uridine <=> dUDP + UMP (R02332). Catalysed by uridine kinase: I1A49_20050.
  dUMP => Deoxyuridine. dUMP + H2O <=> Deoxyuridine + Orthophosphate (R02102, EC 3.1.3.5). Catalysed by 5'-nucleotidase: I1A49_21475; 5'-nucleotidase: I1A49_18645.
  Deoxyuridine => dUMP. ATP + Deoxyuridine <=> ADP + dUMP (R02099, EC 2.7.1.21). Catalysed by thymidine kinase: I1A49_32490.
  Deoxyuridine <=> Uracil. Deoxyuridine + Orthophosphate <=> Uracil + 2-Deoxy-D-ribose 1-phosphate (R02484, EC 2.4.2.4). Catalysed by thymidine phosphorylase: I1A49_20110.
  dTMP => Thymidine. dTMP + H2O <=> Thymidine + Orthophosphate (R01569, EC 3.1.3.5). Catalysed by 5'-nucleotidase: I1A49_21475; 5'-nucleotidase: I1A49_18645.
  Thymidine => dTMP. ATP + Thymidine <=> ADP + dTMP (R01567, EC 2.7.1.21). Catalysed by thymidine kinase: I1A49_32490.
  Thymidine <=> Thymine + 2-Deoxy-D-ribose 1-phosphate. Thymidine + Orthophosphate <=> Thymine + 2-Deoxy-D-ribose 1-phosphate (R01570, EC 2.4.2.4). Catalysed by thymidine phosphorylase: I1A49_20110.
  dTTP => dTMP. dTTP + H2O <=> dTMP + Diphosphate (R11323, EC 3.6.1.-). Catalysed by nucleoside triphosphate pyrophosphatase: maf (I1A49_19965).
  UTP => UMP. UTP + H2O <=> UMP + Diphosphate (R00662, EC 3.6.1.-). Catalysed by nucleoside triphosphate pyrophosphatase: maf.
  CTP => CMP. CTP + H2O <=> CMP + Diphosphate (R00515, EC 3.6.1.-). Catalysed by nucleoside triphosphate pyrophosphatase: maf.
  Cytidine => CMP. ATP + Cytidine <=> ADP + CMP (R00513, EC 2.7.1.48). Catalysed by uridine kinase: I1A49_20050.
  CMP => Cytidine. CMP + H2O <=> Cytidine + Orthophosphate (R00511, EC 3.1.3.5). Catalysed by 5'-nucleotidase: I1A49_21475; 5'-nucleotidase: I1A49_18645.
  Cytidine => CMP. UTP + Cytidine <=> UDP + CMP (R00516). Catalysed by uridine kinase: I1A49_20050.
  CMP <=> CDP. ATP + CMP <=> ADP + CDP (R00512, EC 2.7.4.25). Catalysed by CMP/dCMP kinase: I1A49_11720.
  dCMP => Deoxycytidine. dCMP + H2O <=> Deoxycytidine + Orthophosphate (R01664, EC 3.1.3.5). Catalysed by 5'-nucleotidase: I1A49_21475; 5'-nucleotidase: I1A49_18645.
  dCMP <=> dCDP. ATP + dCMP <=> ADP + dCDP (R01665, EC 2.7.4.25). Catalysed by CMP/dCMP kinase: I1A49_11720.
  2'-Deoxy-5-hydroxymethylcytidine-5'-diphosphate => 2'-Deoxy-5-hydroxymethylcytidine-5'-triphosphate. 2'-Deoxy-5-hydroxymethylcytidine-5'-diphosphate + ATP <=> 2'-Deoxy-5-hydroxymethylcytidine-5'-triphosphate + ADP (R00139, EC 2.7.4.6). Catalysed by nucleoside-diphosphate kinase: ndk.
  Deoxycytidine => Deoxyuridine. Deoxycytidine + H2O <=> Deoxyuridine + Ammonia (R02485, EC 3.5.4.5). Catalysed by cytidine deaminase: I1A49_20115.
  dCTP => dUTP. dCTP + H2O <=> dUTP + Ammonia (R02325, EC 3.5.4.13). Catalysed by dCTP deaminase: I1A49_24355.
  Cytidine => CMP. GTP + Cytidine <=> GDP + CMP (R00517, EC 2.7.1.48). Catalysed by uridine kinase: I1A49_20050.
  Cytidine => CMP. dATP + Cytidine <=> dADP + CMP (R01548). Catalysed by uridine kinase: I1A49_20050.
  Cytidine => Uridine. Cytidine + H2O <=> Uridine + Ammonia (R01878, EC 3.5.4.5). Catalysed by cytidine deaminase: I1A49_20115.
  Cytidine => CMP. dGTP + Cytidine <=> dGDP + CMP (R02091). Catalysed by uridine kinase: I1A49_20050.
  Cytidine => CMP. dCTP + Cytidine <=> dCDP + CMP (R02371). Catalysed by uridine kinase: I1A49_20050.
  Cytidine => CMP. dUTP + Cytidine <=> dUDP + CMP (R02372). Catalysed by uridine kinase: I1A49_20050.
  2',3'-Cyclic UMP => 3'-UMP. 2',3'-Cyclic UMP + H2O <=> 3'-UMP (R03538, EC 3.1.4.16). Catalysed by 2',3'-cyclic-nucleotide 2'-phosphodiesterase / 3'-nucleotidase: I1A49_12870.
  3'-UMP => Uridine. 3'-UMP + H2O <=> Uridine + Orthophosphate (R01877, EC 3.1.3.6). Catalysed by 2',3'-cyclic-nucleotide 2'-phosphodiesterase / 3'-nucleotidase: I1A49_12870.
  2',3'-Cyclic CMP => 3'-CMP. 2',3'-Cyclic CMP + H2O <=> 3'-CMP (R03929, EC 3.1.4.16). Catalysed by 2',3'-cyclic-nucleotide 2'-phosphodiesterase / 3'-nucleotidase: I1A49_12870.
  3'-CMP => Cytidine. 3'-CMP + H2O <=> Cytidine + Orthophosphate (R02370, EC 3.1.3.6). Catalysed by 2',3'-cyclic-nucleotide 2'-phosphodiesterase / 3'-nucleotidase: I1A49_12870.

Modules complete in this genome
  Pyrimidine ribonucleotide biosynthesis, UMP => UDP/UTP,CDP/CTP (M00052)
  Deoxyribonucleotide biosynthesis, ADP/GDP/CDP/UDP => dATP/dGTP/dCTP/dUTP (M00053)
